Urea cycle in Cereibacter changlensis JA139

Class: Nitrogen metabolism. Proteins placed by automatic annotation (unreviewed entries).

Sub-pathway: L-ornithine and urea from L-arginine
Step 1 of 1: arginase (EC 3.5.3.1). Genes: rocF (C5F48_15840, A0A2T4JSK0)
  L-arginine + H2O = urea + L-ornithine [RHEA:20569]
